PERK regulates gene expression

Organism: Mus musculus
Source: Reactome R-MMU-381042; GO: PERK-mediated unfolded protein response (GO:0036499)

Inferred computationally, by protein orthology, from the curated human pathway; names of forms and residue numbers follow that pathway's proteins.

PMID: 18048764, 18436705, 17956313, 18038217

Parent pathway: Unfolded Protein Response (UPR)

Steps in order:

1. Dimerization of PERK
2 Eif2ak3(30-1116) => PERK dimer
Location: endoplasmic reticulum membrane
Where:
  PERK dimer = complex of 2 Eif2ak3(30-1116)
PMID: 17956313, 11907036
Followed by: step 2

2. EIF2AK3 (PERK) phosphorylates EIF2S1 (eIF2-alpha)Phosphorylation of eIF2-alpha by PERK
ATP + EIF2S1:EIF2S2:EIF2S3 => p-S52-EIF2S1:EIF2S2:EIF2S3 + ADP
Location: cytosol
Catalysed by: PERK dimer [endoplasmic reticulum membrane], protein serine/threonine kinase activity (EC 2.7.11.-)
Where:
  EIF2S1:EIF2S2:EIF2S3 = complex of Eif2s3x, EIF2S2, Eif2s1
  p-S52-EIF2S1:EIF2S2:EIF2S3 = complex of Eif2s3x, p-S52-Eif2s1, EIF2S2
  p-S52-Eif2s1: with O-phospho-L-serine at 52
PMID: 16288713, 10026192, 12370288, 17956313, 18664456, 11907036

Genes (4): Eif2ak3, Eif2s1, Eif2s2, Eif2s3x